Lipids in Geobacillus thermodenitrificans NG80 2
Subsystem of EMBL GEMs Geobacillus thermodenitrificans NG80 2, a genome-scale metabolic model of Geobacillus thermodenitrificans NG80 2. It holds 6 reactions and 7 genes.
The model file names no subsystems; reactions are grouped by the subsystem or pathway that their identifiers have in BiGG, VMH, KEGG or MetaCyc, so a group may be only a fragment of its pathway.

1. Acetyl CoA C acyltransferase  decanoyl CoA, EC 2.3.1.16
   Acetyl-CoA + Decanoyl CoA <=> 3-Oxododecanoyl-CoA + CoA  (cytosol)
   Genes: GD3902_RS11525 [WP_008880243_1]

2. Acetyl CoA C acyltransferase  dodecanoyl CoA
   Acetyl-CoA + Dodecanoyl CoA n C120CoA <=> 3-Oxotetradecanoyl-CoA + CoA  (cytosol)
   Genes: GD3902_RS11525 [WP_008880243_1]

3. Acyl CoA dehydrogenase  2 methylbutnoyl CoA, EC 1.3.99.2
   O2 + 2 2-Methylbutanoyl-CoA => 2 H2O + 2 Trans-2-Methylbut-2-enoyl-CoA  (cytosol)
   Genes: GD3902_RS01575 [WP_008879260_1] or GD3902_RS11530 [WP_008880242_1] or WP_011887439.1

4. Acyl CoA dehydrogenase  decanoyl CoA, EC 1.1.1, 1.3.99.3
   NAD+ + Decanoyl CoA <=> Trans-Dec-2-enoyl-CoA + H+ + NADH  (cytosol)
   Genes: GD3902_RS09740 [WP_008880729_1] or GD3902_RS09745 [WP_011888414_1]

5. Acyl CoA dehydrogenase  dodecanoyl CoA
   NAD+ + Dodecanoyl CoA n C120CoA <=> H+ + NADH + Trans Dodec 2 enoyl CoA  (cytosol)
   Genes: GD3902_RS09740 [WP_008880729_1] or GD3902_RS09745 [WP_011888414_1]

6. 3 hydroxyacyl CoA dehydrogenase
   NAD+ + 3-Hydroxy-2-methylpropanoate => H+ + NADH + S Methylmalonate semialdehyde  (cytosol)
   Genes: GD3902_RS11520 [WP_029761819_1]

Genes: GD3902_RS11525, GD3902_RS01575, GD3902_RS11530, WP_011887439.1, GD3902_RS09740, GD3902_RS09745, GD3902_RS11520